A KEGG organism pathway
Organism: Pontivivens ytuae (Prokaryotes > Bacteria > Alphaproteobacteria > Pontivivens)
Projected from a reference pathway through KEGG orthologs, so not all of it need apply to this organism.

Reactions
  1D-myo-Inositol 3-phosphate => myo-Inositol. 1D-myo-Inositol 3-phosphate + H2O <=> myo-Inositol + Orthophosphate (R01187, EC 3.1.3.25). Catalysed by myo-inositol-1(or 4)-monophosphatase: I0K15_06895, I0K15_16625.
  Inositol 1-phosphate => myo-Inositol. Inositol 1-phosphate + H2O <=> myo-Inositol + Orthophosphate (R01185, EC 3.1.3.25). Catalysed by myo-inositol-1(or 4)-monophosphatase: I0K15_06895, I0K15_16625.
  myo-Inositol <=> 2,4,6/3,5-Pentahydroxycyclohexanone. myo-Inositol + NAD+ <=> 2,4,6/3,5-Pentahydroxycyclohexanone + NADH + H+ (R01183, EC 1.1.1.18). Catalysed by myo-inositol 2-dehydrogenase / D-chiro-inositol 1-dehydrogenase: iolG (I0K15_20610).
  2,4,6/3,5-Pentahydroxycyclohexanone <=> 3D-3,5/4-Trihydroxycyclohexane-1,2-dione. 2,4,6/3,5-Pentahydroxycyclohexanone <=> 3D-3,5/4-Trihydroxycyclohexane-1,2-dione + H2O (R02782, EC 4.2.1.44). Catalysed by inosose dehydratase: I0K15_20575.
  3D-3,5/4-Trihydroxycyclohexane-1,2-dione => 5-Deoxy-D-glucuronate. 3D-3,5/4-Trihydroxycyclohexane-1,2-dione + H2O <=> 5-Deoxy-D-glucuronate (R08603, EC 3.7.1.22). Catalysed by 3D-(3,5/4)-trihydroxycyclohexane-1,2-dione acylhydrolase (decyclizing): iolD (I0K15_20585).
  5-Deoxy-D-glucuronate <=> 2-Deoxy-5-keto-D-gluconic acid (R08503, EC 5.3.1.30). Catalysed by 5-deoxy-glucuronate isomerase: iolB (I0K15_20545), I0K15_20600.
  2-Deoxy-5-keto-D-gluconic acid => 2-Deoxy-5-keto-D-gluconic acid 6-phosphate. 2-Deoxy-5-keto-D-gluconic acid + ATP <=> 2-Deoxy-5-keto-D-gluconic acid 6-phosphate + ADP (R05661, EC 2.7.1.92). Catalysed by 5-dehydro-2-deoxygluconokinase: iolC (I0K15_20595).
  3-Oxopropanoate => Acetyl-CoA. 3-Oxopropanoate + CoA + NAD+ <=> Acetyl-CoA + CO2 + NADH + H+ (R00705, EC 1.2.1.18, 1.2.1.27). Catalysed by malonate-semialdehyde dehydrogenase (acetylating) / methylmalonate-semialdehyde dehydrogenase: I0K15_10525, I0K15_11145.
  3-Oxopropanoate => Acetyl-CoA. 3-Oxopropanoate + CoA + NADP+ <=> Acetyl-CoA + CO2 + NADPH + H+ (R00706, EC 1.2.1.18). Catalysed by malonate-semialdehyde dehydrogenase (acetylating) / methylmalonate-semialdehyde dehydrogenase: I0K15_10525, I0K15_11145.
  Glycerone phosphate => D-Glyceraldehyde 3-phosphate. D-Glyceraldehyde 3-phosphate <=> Glycerone phosphate (R01015, EC 5.3.1.1). Catalysed by triosephosphate isomerase (TIM): I0K15_03040.
  myo-Inositol 4-phosphate => myo-Inositol. myo-Inositol 4-phosphate + H2O <=> myo-Inositol + Orthophosphate (R01186, EC 3.1.3.25). Catalysed by myo-inositol-1(or 4)-monophosphatase: I0K15_06895, I0K15_16625.
  1D-chiro-Inositol <=> 1-Keto-D-chiro-inositol. 1D-chiro-Inositol + NAD+ <=> 1-Keto-D-chiro-inositol + NADH + H+ (R09951, EC 1.1.1.369). Catalysed by myo-inositol 2-dehydrogenase / D-chiro-inositol 1-dehydrogenase: iolG.

Name of this pathway: Inositol phosphate metabolism - Pontivivens ytuae
KEGG pathway poz00562
Class: Metabolism > Carbohydrate metabolism
